Pentose phosphate pathway in Triatoma infestans

Class: Carbohydrate degradation. Proteins placed by automatic annotation (unreviewed entries).

Sub-pathway: D-glyceraldehyde 3-phosphate and beta-D-fructose 6-phosphate from D-ribose 5-phosphate and D-xylulose 5-phosphate (non-oxidative stage)
Step 2 of 3: transaldolase (EC 2.2.1.2). Genes: A0A023F8H1
  D-sedoheptulose 7-phosphate + D-glyceraldehyde 3-phosphate = D-erythrose 4-phosphate + beta-D-fructose 6-phosphate [RHEA:17053]

Sub-pathway: D-ribulose 5-phosphate from D-glucose 6-phosphate (oxidative stage)
Step 1 of 3: glucose-6-phosphate dehydrogenase (NADP(+)) (EC 1.1.1.49); glucose-6-phosphate dehydrogenase [NAD(P)(+)] (EC 1.1.1.363). Genes: A0A023F8E9
  D-glucose 6-phosphate + NADP(+) = 6-phospho-D-glucono-1,5-lactone + NADPH + H(+) [RHEA:15841]
Step 2 of 3: 6-phosphogluconolactonase (EC 3.1.1.31). Genes: A0A023F1S0
  6-phospho-D-glucono-1,5-lactone + H2O = 6-phospho-D-gluconate + H(+) [RHEA:12556]
Step 3 of 3: phosphogluconate dehydrogenase (NADP(+)-dependent, decarboxylating) (EC 1.1.1.44). Genes: A0A023F8K6
  6-phospho-D-gluconate + NADP(+) = D-ribulose 5-phosphate + CO2 + NADPH [RHEA:10116]

Not placed at a step:
Other members. Genes: A0A023EWH3
